Pantothenate and CoA biosynthesis - Ureaplasma parvum serovar 3 ATCC 700970
KEGG pathway uur00770
Organism: Ureaplasma parvum serovar 3 ATCC 700970 (Prokaryotes > Bacteria > Mycoplasmatota > Ureaplasma)
Derived from the reference map by orthology, which does not show that the pathway is active here.
Class: Metabolism > Metabolism of cofactors and vitamins

[Reactions]
  CoA + Apo-[acyl-carrier protein] => Acyl-carrier protein + Adenosine 3',5'-bisphosphate. CoA + Apo-[acyl-carrier protein] <=> Adenosine 3',5'-bisphosphate + Acyl-carrier protein (R01625, EC 2.7.8.7). Catalysed by holo-[acyl-carrier protein] synthase: acpS (UU393).
